# Pantothenate and CoA biosynthesis - Erythrobacter aureus
KEGG pathway err00770
Organism: Erythrobacter aureus (Prokaryotes > Bacteria > Alphaproteobacteria > Erythrobacter)
The steps and any description are KEGG's general ones. This genome's genes are matched to them by orthology.
Only part of this genome's gene assignments is listed here.
Class: Metabolism > Metabolism of cofactors and vitamins

## Coenzyme A biosynthesis, pantothenate => CoA (module M00120, complete in this genome)
1) Pantothenate => D-4'-Phosphopantothenate. ATP + Pantothenate <=> ADP + D-4'-Phosphopantothenate (R03018, EC 2.7.1.33). Catalysed by type III pantothenate kinase: DVR09_10215.
2) D-4'-Phosphopantothenate => (R)-4'-Phosphopantothenoyl-L-cysteine. CTP + D-4'-Phosphopantothenate + L-Cysteine <=> CMP + Diphosphate + (R)-4'-Phosphopantothenoyl-L-cysteine (R04231, EC 6.3.2.5). Catalysed by phosphopantothenoylcysteine decarboxylase / phosphopantothenate---cysteine ligase: DVR09_04110.
3) (R)-4'-Phosphopantothenoyl-L-cysteine => Pantetheine 4'-phosphate. (R)-4'-Phosphopantothenoyl-L-cysteine <=> Pantetheine 4'-phosphate + CO2 (R03269, EC 4.1.1.36). Catalysed by phosphopantothenoylcysteine decarboxylase / phosphopantothenate---cysteine ligase: DVR09_04110.
4) Pantetheine 4'-phosphate <=> Dephospho-CoA. ATP + Pantetheine 4'-phosphate <=> Diphosphate + Dephospho-CoA (R03035, EC 2.7.7.3). Catalysed by pantetheine-phosphate adenylyltransferase: DVR09_09280.
5) Dephospho-CoA => CoA. ATP + Dephospho-CoA <=> ADP + CoA (R00130, EC 2.7.1.24). Catalysed by dephospho-CoA kinase: DVR09_02675.

## Pantothenate biosynthesis, valine/L-aspartate => pantothenate (module M00119, partly present)
1) L-Valine <=> 3-Methyl-2-oxobutanoic acid. L-Valine + 2-Oxoglutarate <=> 3-Methyl-2-oxobutanoic acid + L-Glutamate (R01214, EC 2.6.1.42). Catalysed by branched-chain amino acid aminotransferase: DVR09_08210.
2) 3-Methyl-2-oxobutanoic acid => 2-Dehydropantoate. 5,10-Methylenetetrahydrofolate + 3-Methyl-2-oxobutanoic acid + H2O <=> Tetrahydrofolate + 2-Dehydropantoate (R01226, EC 2.1.2.11). Catalysed by 3-methyl-2-oxobutanoate hydroxymethyltransferase: panB (DVR09_09040).
3) 2-Dehydropantoate <=> (R)-Pantoate. Reaction R02472.
4) New starting compound: L-Aspartate => beta-Alanine. Reaction R00489.
5) (R)-Pantoate + beta-Alanine => Pantothenate. ATP + (R)-Pantoate + beta-Alanine <=> AMP + Diphosphate + Pantothenate (R02473, EC 6.3.2.1). Catalysed by pantoate--beta-alanine ligase: DVR09_03215.

## Further reactions
3-Aminopropanal => beta-Alanine. 3-Aminopropanal + NAD+ + H2O <=> beta-Alanine + NADH + H+ (R00904, EC 1.2.1.3). Catalysed by aldehyde dehydrogenase (NAD+): DVR09_04360.
Pantetheine 4'-phosphate <=> Dephospho-CoA. Dephospho-CoA + H2O <=> Pantetheine 4'-phosphate + AMP (R03036, EC 3.6.1.9). Catalysed by nucleoside triphosphate diphosphatase: DVR09_09920.
CoA + Apo-[acyl-carrier protein] => Acyl-carrier protein + Adenosine 3',5'-bisphosphate. CoA + Apo-[acyl-carrier protein] <=> Adenosine 3',5'-bisphosphate + Acyl-carrier protein (R01625, EC 2.7.8.7). Catalysed by holo-[acyl-carrier protein] synthase: DVR09_07100.
Pyruvate => (S)-2-Acetolactate. (S)-2-Acetolactate + CO2 <=> 2 Pyruvate (R00226, EC 2.2.1.6). Catalysed by acetolactate synthase I/II/III large subunit: DVR09_07860, ilvB (DVR09_09225); acetolactate synthase I/III small subunit: DVR09_09215.
(S)-2-Acetolactate => (R)-2,3-Dihydroxy-3-methylbutanoate. (R)-2,3-Dihydroxy-3-methylbutanoate + NADP+ <=> (S)-2-Acetolactate + NADPH + H+ (R04439, EC 1.1.1.86). Catalysed by ketol-acid reductoisomerase: DVR09_09210.
(R)-2,3-Dihydroxy-3-methylbutanoate => 3-Methyl-2-oxobutanoic acid. (R)-2,3-Dihydroxy-3-methylbutanoate <=> 3-Methyl-2-oxobutanoic acid + H2O (R04441, EC 4.2.1.9). Catalysed by dihydroxy-acid dehydratase: DVR09_10505.
Pantetheine => Pantetheine 4'-phosphate. ATP + Pantetheine <=> ADP + Pantetheine 4'-phosphate (R02971, EC 2.7.1.33). Catalysed by type III pantothenate kinase: DVR09_10215.
N-((R)-Pantothenoyl)-L-cysteine => (R)-4'-Phosphopantothenoyl-L-cysteine. ATP + N-((R)-Pantothenoyl)-L-cysteine <=> ADP + (R)-4'-Phosphopantothenoyl-L-cysteine (R04391, EC 2.7.1.33). Catalysed by type III pantothenate kinase: DVR09_10215.

## Modules complete in this genome
Valine/isoleucine biosynthesis, pyruvate => valine / 2-oxobutanoate => isoleucine (M00019)
Coenzyme A biosynthesis, pantothenate => CoA (M00120)
